GMP biosynthesis in Brevibacillus parabrevis

Class: Purine metabolism. Proteins placed by automatic annotation (unreviewed entries).

Sub-pathway: GMP from XMP (L-Gln route)
Step 1 of 1: GMP synthase (glutamine-hydrolyzing) (EC 6.3.5.2). Genes: guaA (BPA01_28930, A0A4Y3PIR0)
  XMP + L-glutamine + ATP + H2O = GMP + L-glutamate + AMP + diphosphate + 2 H(+) [RHEA:11680]
